Organism: Thermoanaerobacter thermohydrosulfuricus WC1. Proteins placed by automatic annotation (unreviewed entries).

Other members. Genes: efp (TthWC1_0241, M8D199)

Pathway: polypeptide chain elongation (protein biosynthesis) in Thermoanaerobacter thermohydrosulfuricus WC1.
